One subsystem of EMBL GEMs Stenoxybacter acetivorans DSM 19021, a genome-scale metabolic model of Stenoxybacter acetivorans DSM 19021: 22 reactions and 10 genes.
The model file names no subsystems; reactions are grouped by the subsystem or pathway that their identifiers have in BiGG, VMH, KEGG or MetaCyc, so a group may be only a fragment of its pathway.

reaction | equation | compartment | EC | gene rule | PMID
Homoserine O trans acetylase | Acetyl-CoA + L-Homoserine ⇌ Coenzyme A + O Acetyl L homoserine | cytosol | 2.3.1.31 | WP_037587055.1 and WP_037587072.1 | -
O acetylhomoserine  thiol  lyase | Hydrogen sulfide + O Acetyl L homoserine → Acetate + H+ + L-Homocysteine | cytosol | 2.5.1.49 | WP_037585557.1 or WP_037587327.1 | -
Methionine synthase | 5-Methyltetrahydrofolate + L-Homocysteine → H+ + L-Methionine + 5,6,7,8-Tetrahydrofolate | cytosol | 2.1.1.13 | WP_037585505.1 | -
Methionine adenosyltransferase | ATP + H2O + L-Methionine → S-Adenosyl-L-methionine + Phosphate + Diphosphate | cytosol | 2.5.1.6 | WP_037586160.1 | -
Cytosine 5 methyltransferase | S-Adenosyl-L-methionine + Cytosine ⇌ S-Adenosyl-L-homocysteine + H+ + 5-Methylcytosine | cytosol | 2.1.1.37 | - | -
S-adenosylhomocysteine nucleosidase | S-Adenosyl-L-homocysteine + H2O → Adenine + S-Ribosyl-L-homocysteine | cytosol | 3.2.2.9 | WP_037588618.1 | -
S-ribosylhomocysteine cleavage enzyme | S-Ribosyl-L-homocysteine → 4,5-dihydroxy-2,3-pentanedione + L-Homocysteine | cytosol | 4.4.1.21 | WP_037588516.1 | -
4,5-dihydroxy-2,3-pentanedione cyclization (spontaneous) | 4,5-dihydroxy-2,3-pentanedione → (2R,4S)-2-methyl-2,4-dihydroxydihydrofuran-3-one | cytosol | - | none (spontaneous) | -
(2R,4S)-2-methyl-2,3,3,4-tetrahydroxytetrahydrofuran synthesis (spontaneous) | H2O + (2R,4S)-2-methyl-2,4-dihydroxydihydrofuran-3-one → (2R,4S)-2-methyl-2,3,3,4-tetrahydroxytetrahydrofuran | cytosol | - | none (spontaneous) | -
METS | 5-Methyltetrahydrofolate + L-Homocysteine → L-Methionine + 5,6,7,8-Tetrahydrofolate | cytosol | 2.1.1.13 | WP_037585505.1 | -
Methionine g lyase | H2O + L-Methionine → 2-Oxobutanoate + Ammonium + Methanethiol | cytosol | 4.4.1.11 | WP_037585380.1 or WP_037587327.1 | -
Methionine oxidation (spontaneous) | Hydrogen peroxide + L-Methionine → H2O + L-Methionine Sulfoxide | cytosol | - | none (spontaneous) | -
L-methionine-S-oxide reductase | L-Methionine Sulfoxide + Reduced thioredoxin → H2O + L-Methionine + Oxidized thioredoxin | cytosol | 1.8.4.14 | WP_051940897.1 | -
Methionine oxidation 2 (spontaneous) | Hydrogen peroxide + L-Methionine → H2O + L-methionine-R-sulfoxide | cytosol | - | none (spontaneous) | -
L-methionine-R-sulfoxide reductase | L-methionine-R-sulfoxide + Reduced thioredoxin → H2O + L-Methionine + Oxidized thioredoxin | cytosol | 1.8.4.14 | WP_051940897.1 | -
Metb1 | L-Cysteine + O Acetyl L homoserine → Acetate + L-Cystathionine + H+ | cytosol | 2.5.1.48 | WP_037587327.1 | -
Cystathionine g lyase | L-Cystathionine + H2O → 2-Oxobutanoate + L-Cysteine + Ammonium | cytosol | 4.4.1.1 | WP_037587327.1 | -
O-succinylhomoserine lyase (L-cysteine) | L-Cysteine + O-Succinyl-L-homoserine → L-Cystathionine + H+ + Succinate | cytosol | 2.5.1.48 | WP_037587327.1 or (WP_037585380.1 and WP_037587327.1) | -
Cystathionine b-lyase | L-Cystathionine + H2O → L-Homocysteine + Ammonium + Pyruvate | cytosol | 4.4.1.8 | WP_037587327.1 | -
Homoserine O-succinyltransferase | L-Homoserine + Succinyl-CoA → Coenzyme A + O-Succinyl-L-homoserine | cytosol | 2.3.1.46 | - | -
O-succinylhomoserine lyase (H2S) | Hydrogen sulfide + O-Succinyl-L-homoserine → H+ + L-Homocysteine + Succinate | cytosol | 2.5.1.48 | WP_037587327.1 | -
O succinylhomoserine lyase  elimination   reversible | H2O + O-Succinyl-L-homoserine → 2-Oxobutanoate + H+ + Ammonium + Succinate | cytosol | 4.2.99.9 | WP_037587327.1 or (WP_037585380.1 and WP_037587327.1) | -

Genes: WP_037588618.1, WP_037585557.1, WP_037587327.1, WP_037587055.1, WP_037587072.1, WP_037586160.1, WP_037585380.1, WP_037585505.1, WP_051940897.1, WP_037588516.1

Subsystem: Methionine Metabolism